Tetracycline biosynthesis in Mycobacterium innocens
Subsystem of 2341083.3 (emmamglass/ProbioticsAndWomensHealth), a genome-scale metabolic model of Mycobacterium innocens. It holds 6 reactions and 7 genes.
The model file names no subsystems; reactions are grouped by the subsystem or pathway that their identifiers have in BiGG, VMH, KEGG or MetaCyc, so a group may be only a fragment of its pathway.
Identifiers like mye:AB431_08590 are KEGG genes, often of other species, which seem to stand in for this genome's matching genes.

1. S-adenosyl-L-methionine:pretetramid C-methyltransferase (rxn16051_c), EC 2.1.1.-, 2.1.1.M31
   1,3,10,11,12-pentahydroxytetracene-2-carboxamide + S-Adenosyl-L-methionine -> S-Adenosyl-homocysteine + H+ + 6-Methylpretetramide  (cytosol)
   Genes: mye:AB431_08590 or mxe:MYXE_39150 or msa:Mycsm_04325

2. 6-methylpretetramide,NADPH:oxygen oxidoreductase (4-hydroxylating) (rxn14053_c), EC 1.14.-.-, 1.14.13.232
   6-Methylpretetramide + NADPH + O2 + H+ -> 4-Hydroxy-6-methylpretetramide + H2O + NADP  (cytosol)
   Genes: spri:SPRI_0276 or ag:AAZ78329

3. R09192 (rxn16054_c)
   (1S,4aS,11R,12R,12aR)-3-carbamoyl-1-(dimethylazaniumyl)-4a,7,11,12-tetrahydroxy-11-methyl-4,5,6-trioxo-1,4,4a,5,6,11,12,12a-octahydrotetracen-2-olate + NADPH + H+ <-> Oxytetracycline + NADP  (cytosol)
   Genes: kau:B6264_18540

4. anhydrochlortetracycline,NADPH:oxygen oxidoreductase (6-hydroxylating) (rxn16055_c), EC 1.14.13.38
   Anhydro-7-chlorotetracycline + NADPH + O2 + H+ -> 5a,11a-Dehydro-7-chlorotetracycline + H2O + NADP  (cytosol)
   Genes: ag:AAZ78342

5. anhydrotetracycline,NADPH:oxygen oxidoreductase (6-hydroxylating) (rxn02851_c), EC 1.14.13.38
   Anhydrotetracycline + NADPH + O2 + H+ -> 12-Dehydrotetracycline + H2O + NADP  (cytosol)
   Genes: ag:AAZ78342

6. rxn03758 (rxn03758_c)
   12-Dehydrotetracycline + NADPH + H+ <-> Tetracycline + NADP  (cytosol)
   Genes: kau:B6264_18540

Genes: spri:SPRI_0276, ag:AAZ78329, mye:AB431_08590, mxe:MYXE_39150, msa:Mycsm_04325, kau:B6264_18540, ag:AAZ78342